EMBL GEMs Agromyces aureus AR33: Glycerolipid metabolism
Organism: Agromyces aureus AR33
3 reactions and 3 genes.
The model file names no subsystems; reactions are grouped by the subsystem or pathway that their identifiers have in BiGG, VMH, KEGG or MetaCyc, so a group may be only a fragment of its pathway.

1. Alcohol dehydrogenase  glycerol  NADP, EC 1.1.1.72
   D-Glyceraldehyde + H+ + NADPH -> Glycerol + NADP+  (cytosol)
   Genes: WP_067872097.1

2. Dihydroxyacetone kinase, EC 2.7.1.29
   ATP + Dihydroxyacetone -> ADP + Dihydroxyacetone phosphate + H+  (cytosol)
   Genes: WP_067877926.1

3. D-Glyceraldehyde dehydrogenase, EC 1.2.1.3
   D-Glyceraldehyde + H2O + NAD+ -> (R)-Glycerate + 2 H+ + NADH  (cytosol)
   Genes: WP_067878630.1